AMP biosynthesis via salvage pathway in Aquirufa rosea

Class: Purine metabolism. Proteins placed by automatic annotation (unreviewed entries).

Sub-pathway: AMP from ADP
Step 1 of 1: adenylate kinase (EC 2.7.4.3). Genes: adk (ESB04_06315, A0A4V1M5I0)
  AMP + ATP = 2 ADP [RHEA:12973]
